Chlorophyll biosynthesis in Puccinia coronata f. sp. avenae

Class: Porphyrin-containing compound metabolism. Proteins placed by automatic annotation (unreviewed entries).

Other members. Genes: PCANC_23929 (A0A2N5TX64), PCANC_09412 (A0A2N5VD90)
